Gluconeogenesis in Amnibacterium setariae

Class: Carbohydrate biosynthesis. Proteins placed by automatic annotation (unreviewed entries).

Member: fructose-bisphosphatase (EC 3.1.3.11). Genes: glpX (D1781_05865, A0A3A1U2Y9)
  beta-D-fructose 1,6-bisphosphate + H2O = beta-D-fructose 6-phosphate + phosphate [RHEA:11064]
Member: glucose-6-phosphate isomerase (EC 5.3.1.9). Genes: pgi (D1781_00680, A0A3A1U0X6)
  alpha-D-glucose 6-phosphate = beta-D-fructose 6-phosphate [RHEA:11816]
Member: triose-phosphate isomerase (EC 5.3.1.1). Genes: tpiA (D1781_10700, A0A3A1U4S1)
  D-glyceraldehyde 3-phosphate = dihydroxyacetone phosphate [RHEA:18585]
